# Protein homeostasis > ubiquitin-proteasome system > ubiquitin-fold protein conjugation > ubiquitin conjugation (ubiquitylation) > ubiquitin-ligase E3 activities > U-Box E3 ligase activities

Organism: Oryza sativa ssp. japonica
Source: MapMan bin assignment (PLAZA 5.0)

Protein homeostasis > ubiquitin-proteasome system > ubiquitin-fold protein conjugation > ubiquitin conjugation (ubiquitylation) > ubiquitin-ligase E3 activities > U-Box E3 ligase activities > group-II ligase (27):
LOC9267566, LOC9268476, LOC4341049, LOC4346922, LOC4328818, LOC4333620, LOC4339839, LOC4325007, LOC9269482, LOC112936149, LOC4344480, LOC4330463, LOC4332412, LOC107276525, LOC4330595, LOC4340750, LOC4325040, LOC4325756, LOC4351974, LOC4345574, LOC4352575, LOC4346948, LOC4339101, LOC4330628, LOC4335543,
LOC4327575, LOC4340611

Protein homeostasis > ubiquitin-proteasome system > ubiquitin-fold protein conjugation > ubiquitin conjugation (ubiquitylation) > ubiquitin-ligase E3 activities > U-Box E3 ligase activities > group-III ligase (12):
LOC4324796, LOC4329585, LOC4329616, LOC4330378, LOC4330663, LOC4332159, LOC4332204, LOC4335817, LOC4336814, LOC4337468, LOC4340648, LOC4351568

Protein homeostasis > ubiquitin-proteasome system > ubiquitin-fold protein conjugation > ubiquitin conjugation (ubiquitylation) > ubiquitin-ligase E3 activities > U-Box E3 ligase activities > bifunctional co-chaperone and E3 ubiquitin ligase (CHIP) (2):
- LOC4337553 (E3 ubiquitin-protein ligase CHIP)
- LOC4344499 (E3 ubiquitin-protein ligase CHIP)

Identifier: 19.2.2.1.4.2
Parent bin: Protein homeostasis > ubiquitin-proteasome system > ubiquitin-fold protein conjugation > ubiquitin conjugation (ubiquitylation) > ubiquitin-ligase E3 activities
Child terms with annotated genes: Protein homeostasis > ubiquitin-proteasome system > ubiquitin-fold protein conjugation > ubiquitin conjugation (ubiquitylation) > ubiquitin-ligase E3 activities > U-Box E3 ligase activities > group-II ligase (27); Protein homeostasis > ubiquitin-proteasome system > ubiquitin-fold protein conjugation > ubiquitin conjugation (ubiquitylation) > ubiquitin-ligase E3 activities > U-Box E3 ligase activities > group-III ligase (12); Protein homeostasis > ubiquitin-proteasome system > ubiquitin-fold protein conjugation > ubiquitin conjugation (ubiquitylation) > ubiquitin-ligase E3 activities > U-Box E3 ligase activities > bifunctional co-chaperone and E3 ubiquitin ligase (CHIP) (2)
